Path2Models BMID000000140887: One carbon pool by folate
Organism: Monosiga brevicollis MX1
21 reactions and 9 genes.
The model assigns no subsystems; reactions are grouped by the KEGG pathway of their KEGG reaction, so a group may be only a fragment of its pathway. Arrows are two-way because the pipeline did not curate directions.

1. 5,10-Methylenetetrahydrofolate:glycine hydroxymethyltransferase (MNXR2619_i), EC 2.1.2.1
   (6R)-5,10-methylenetetrahydrofolate + H2O + glycine <=> L-serine + (6S)-5,6,7,8-tetrahydrofolate  (intracellular)
   Genes: MONBRDRAFT_11208

2. 10-Formyltetrahydrofolate:5'-phosphoribosylglycinamide formyltransferase (MNXR2551_i), EC 2.1.2.2
   H(+) + N(2)-formyl-N(1)-(5-phospho-D-ribosyl)glycinamide(2-) + (6S)-5,6,7,8-tetrahydrofolate <=> 10-formyltetrahydrofolate(2-) + N(1)-(5-phospho-D-ribosyl)glycinamide(1-)  (intracellular)
   Genes: MONBRDRAFT_21490 or MONBRDRAFT_18908 or MONBRDRAFT_7587

3. 10-Formyltetrahydrofolate:5'-phosphoribosyl-5-amino-4-imidazolecarboxamide formyltransferase (MNXR588_i), EC 2.1.2.3
   10-formyltetrahydrofolate(2-) + 5-amino-1-(5-phospho-D-ribosyl)imidazole-4-carboxamide(2-) <=> 5-formamido-1-(5-phospho-D-ribosyl)imidazole-4-carboxamide(2-) + (6S)-5,6,7,8-tetrahydrofolate  (intracellular)
   Genes: MONBRDRAFT_18908 or MONBRDRAFT_21490 or MONBRDRAFT_7587

4. 5-Methyltetrahydrofolate:L-homocysteine S-methyltransferase (MNXR3495_i), EC 2.1.1.13, 2.1.1.14
   L-methionine zwitterion + (6S)-5,6,7,8-tetrahydrofolate <=> homocysteine zwitterion + 5-methyltetrahydrofolate(2-)  (intracellular)
   Genes: MONBRDRAFT_37476

5. 5-methyltetrahydrofolate:NADP+ oxidoreductase (MNXR3645_i), EC 1.5.1.20, 1.7.99.5
   H(+) + (6R)-5,10-methylenetetrahydrofolate + NADPH <=> 5-methyltetrahydrofolate(2-) + NADP(+)  (intracellular)
   Genes: MONBRDRAFT_32490

6. 5-methyltetrahydrofolate:NAD+ oxidoreductase (MNXR3644_i), EC 1.5.1.20
   H(+) + NADH(2-) + (6R)-5,10-methylenetetrahydrofolate <=> 5-methyltetrahydrofolate(2-) + NAD(+)  (intracellular)
   Genes: MONBRDRAFT_32490

7. 5-methyltetrahydrofolate:ferredoxin oxidoreductase (MNXR8683_i), EC 1.5.7.1
   2 H(+) + 2 reduced ferredoxin + (6R)-5,10-methylenetetrahydrofolate <=> 2 oxidized ferredoxin + 5-methyltetrahydrofolate(2-)  (intracellular)
   Genes: MONBRDRAFT_32490

8. 5,10-methylenetetrahydrofolate:NAD+ oxidoreductase (MNXR3643_i), EC 1.5.1.15, 1.5.1.5
   (6R)-5,10-methylenetetrahydrofolate + NAD(+) <=> NADH(2-) + (6R)-5,10-methenyltetrahydrofolate  (intracellular)
   Genes: MONBRDRAFT_25962 or MONBRDRAFT_7587

9. R04326 (MNXR15637_i), EC 2.1.2.2
   H2O + N(1)-(5-phospho-D-ribosyl)glycinamide(1-) + (6R)-5,10-methenyltetrahydrofolate <=> 2 H(+) + N(2)-formyl-N(1)-(5-phospho-D-ribosyl)glycinamide(2-) + (6S)-5,6,7,8-tetrahydrofolate  (intracellular)
   Genes: MONBRDRAFT_21490

10. 5,6,7,8-tetrahydrofolate:NAD+ oxidoreductase (MNXR14705_i), EC 1.5.1.3
   H(+) + NADH(2-) + dihydrofolate(2-) <=> (6S)-5,6,7,8-tetrahydrofolate + NAD(+)  (intracellular)
   Genes: MONBRDRAFT_29079

11. dihydrofolate:NAD+ oxidoreductase (MNXR14999_i), EC 1.5.1.3
   H(+) + NADH(2-) + folate <=> dihydrofolate(2-) + NAD(+)  (intracellular)
   Genes: MONBRDRAFT_29079

12. 5,6,7,8-tetrahydrofolate:NADP+ oxidoreductase (MNXR1561_i), EC 1.5.1.3
   H(+) + dihydrofolate(2-) + NADPH <=> NADP(+) + (6S)-5,6,7,8-tetrahydrofolate  (intracellular)
   Genes: MONBRDRAFT_29079

13. dihydrofolate:NADP+ oxidoreductase (MNXR2269_i), EC 1.5.1.3
   H(+) + NADPH + folate <=> dihydrofolate(2-) + NADP(+)  (intracellular)
   Genes: MONBRDRAFT_29079

14. 5,10-methylenetetrahydrofolate:NADP+ oxidoreductase (MNXR3642_i), EC 1.5.1.5
   (6R)-5,10-methylenetetrahydrofolate + NADP(+) <=> (6R)-5,10-methenyltetrahydrofolate + NADPH  (intracellular)
   Genes: MONBRDRAFT_7587 or MONBRDRAFT_25962

15. 5,10-Methenyltetrahydrofolate 5-hydrolase (decyclizing) (MNXR3641_i), EC 3.5.4.9, 6.3.4.3
   H2O + (6R)-5,10-methenyltetrahydrofolate <=> H(+) + 10-formyltetrahydrofolate(2-)  (intracellular)
   Genes: MONBRDRAFT_7587

16. Formate:tetrahydrofolate ligase (ADP-forming) (MNXR2319_i), EC 3.5.4.9, 6.3.4.3
   ATP + formate + (6S)-5,6,7,8-tetrahydrofolate <=> 10-formyltetrahydrofolate(2-) + ADP + phosphate  (intracellular)
   Genes: MONBRDRAFT_7587 or MONBRDRAFT_18908 or MONBRDRAFT_21490

17. 5-Formyltetrahydrofolate cyclo-ligase (ADP-forming) (MNXR55443_i), EC 6.3.3.2
   H(+) + ATP + 5-Formyltetrahydrofolate <=> H(+) + (6R)-5,10-methenyltetrahydrofolate + ADP + phosphate  (intracellular)
   Genes: MONBRDRAFT_13668

18. 5,6,7,8-tetrahydrofolate:NADP+ oxidoreductase (MNXR14707_i), EC 1.5.1.3
   2 H(+) + 2 NADPH + folate <=> 2 NADP(+) + (6S)-5,6,7,8-tetrahydrofolate  (intracellular)
   Genes: MONBRDRAFT_29079

19. 5,6,7,8-tetrahydrofolate:NAD+ oxidoreductase (MNXR14706_i), EC 1.5.1.3
   2 H(+) + 2 NADH(2-) + folate <=> (6S)-5,6,7,8-tetrahydrofolate + 2 NAD(+)  (intracellular)
   Genes: MONBRDRAFT_29079

20. 5,10-Methylenetetrahydrofolate:D-alanine 2-hydroxymethyltransferase (MNXR14750_i), EC 2.1.2.7
   D-alanine zwitterion + (6R)-5,10-methylenetetrahydrofolate + H2O <=> 2-methylserine zwitterion + (6S)-5,6,7,8-tetrahydrofolate  (intracellular)
   Genes: MONBRDRAFT_11208

21. S-aminomethyldihydrolipoylprotein:(6S)-tetrahydrofolate aminomethyltransferase (ammonia-forming) (MNXR55550_i), EC 2.1.2.10
   NH4(+) + dihydrolipoylprotein + (6R)-5,10-methylenetetrahydrofolate <=> (6S)-5,6,7,8-tetrahydrofolate + S(8)-aminomethyldihydrolipoylprotein  (intracellular)
   Genes: MONBRDRAFT_11208

Genes: MONBRDRAFT_21490, MONBRDRAFT_18908, MONBRDRAFT_7587, MONBRDRAFT_11208, MONBRDRAFT_37476, MONBRDRAFT_25962, MONBRDRAFT_29079, MONBRDRAFT_32490, MONBRDRAFT_13668